Organism: Athene cunicularia. Proteins placed by automatic annotation (unreviewed entries).

Sub-pathway: dimethylallyl diphosphate from isopentenyl diphosphate
Step 1 of 1: isopentenyl-diphosphate Delta-isomerase (EC 5.3.3.2). Genes: LOC113476475 (A0A663M1Y5)
  isopentenyl diphosphate = dimethylallyl diphosphate [RHEA:23284]

Pathway: dimethylallyl diphosphate biosynthesis (isoprenoid biosynthesis) in Athene cunicularia.
